# Aminoacyl-tRNA biosynthesis - Enterobacter intestinihominis
KEGG pathway eit00970
Organism: Enterobacter intestinihominis (Prokaryotes > Bacteria > Enterobacteria > Enterobacter)
Projected from a reference pathway through KEGG orthologs, so not all of it need apply to this organism.
Only part of this genome's gene assignments is listed here.
Class: Genetic Information Processing > Translation

Reactions
L-Tyrosine => L-Tyrosyl-tRNA(Tyr). ATP + L-Tyrosine + tRNA(Tyr) <=> AMP + Diphosphate + L-Tyrosyl-tRNA(Tyr) (R02918, EC 6.1.1.1). Catalysed by tyrosyl-tRNA synthetase: tyrS (ACN6BD_09310).
L-Arginine => L-Arginyl-tRNA(Arg). ATP + L-Arginine + tRNA(Arg) <=> AMP + Diphosphate + L-Arginyl-tRNA(Arg) (R03646, EC 6.1.1.19). Catalysed by arginyl-tRNA synthetase: argS (ACN6BD_13285).
L-Asparagine => L-Asparaginyl-tRNA(Asn). ATP + L-Asparagine + tRNA(Asn) <=> AMP + Diphosphate + L-Asparaginyl-tRNA(Asn) (R03648, EC 6.1.1.22). Catalysed by asparaginyl-tRNA synthetase: asnS (ACN6BD_07560).
L-Glutamine => Glutaminyl-tRNA. ATP + L-Glutamine + tRNA(Gln) <=> AMP + Diphosphate + Glutaminyl-tRNA (R03652, EC 6.1.1.18). Catalysed by glutaminyl-tRNA synthetase: glnS (ACN6BD_06230).
Glycine => Glycyl-tRNA(Gly). ATP + Glycine + tRNA(Gly) <=> AMP + Diphosphate + Glycyl-tRNA(Gly) (R03654, EC 6.1.1.14). Catalysed by glycyl-tRNA synthetase alpha chain: glyQ (ACN6BD_21645).
L-Lysine => L-Lysyl-tRNA. ATP + L-Lysine + tRNA(Lys) <=> AMP + Diphosphate + L-Lysyl-tRNA (R03658, EC 6.1.1.6). Catalysed by lysyl-tRNA synthetase, class II: lysS (ACN6BD_18140).
L-Methionyl-tRNA + 10-Formyltetrahydrofolate <=> Tetrahydrofolate + N-Formylmethionyl-tRNA (R03940, EC 2.1.2.9). Catalysed by methionyl-tRNA formyltransferase: fmt (ACN6BD_20355).
L-Phenylalanine => L-Phenylalanyl-tRNA(Phe). ATP + L-Phenylalanine + tRNA(Phe) <=> AMP + Diphosphate + L-Phenylalanyl-tRNA(Phe) (R03660, EC 6.1.1.20). Catalysed by phenylalanyl-tRNA synthetase beta chain: pheT (ACN6BD_08840).
L-Proline => L-Prolyl-tRNA(Pro). ATP + L-Proline + tRNA(Pro) <=> AMP + Diphosphate + L-Prolyl-tRNA(Pro) (R03661, EC 6.1.1.15). Catalysed by prolyl-tRNA synthetase: proS (ACN6BD_04130).
L-Serine => L-Seryl-tRNA(Ser). ATP + L-Serine + tRNA(Ser) <=> AMP + Diphosphate + L-Seryl-tRNA(Ser) (R03662, EC 6.1.1.11). Catalysed by seryl-tRNA synthetase: serS (ACN6BD_07395).
L-Tryptophan => L-Tryptophanyl-tRNA(Trp). ATP + L-Tryptophan + tRNA(Trp) <=> AMP + Diphosphate + L-Tryptophanyl-tRNA(Trp) (R03664, EC 6.1.1.2). Catalysed by tryptophanyl-tRNA synthetase: trpS (ACN6BD_02745), trpS (ACN6BD_20740).
L-Glutamate => L-Glutamyl-tRNA(Glu). tRNA(Glu) + L-Glutamate + ATP <=> L-Glutamyl-tRNA(Glu) + Diphosphate + AMP (R05578, EC 6.1.1.17). Catalysed by glutamyl-tRNA synthetase: gltX (ACN6BD_15795).
L-Serine => L-Seryl-tRNA(Sec). ATP + L-Serine + tRNA(Sec) <=> AMP + Diphosphate + L-Seryl-tRNA(Sec) (R08218, EC 6.1.1.11). Catalysed by seryl-tRNA synthetase: serS.
